One subsystem of EMBL GEMs Sediminimonas qiaohouensis DSM 21189, a genome-scale metabolic model of Sediminimonas qiaohouensis DSM 21189: 20 reactions and 20 genes.
The model file names no subsystems; reactions are grouped by the subsystem or pathway that their identifiers have in BiGG, VMH, KEGG or MetaCyc, so a group may be only a fragment of its pathway.

1. Adenylosuccinate synthase, EC 6.3.4.4
   L-Aspartate + GTP + IMP => N6-(1,2-Dicarboxyethyl)-AMP + GDP + 2 H+ + Phosphate  (cytosol)
   Genes: WP_026756208.1

2. Adenylsuccinate lyase, EC 4.3.2.2
   N6-(1,2-Dicarboxyethyl)-AMP <=> AMP + Fumarate  (cytosol)
   Genes: WP_026756180.1

3. Adenylosuccinate lyase, EC 4.3.2.2
   (S)-2-[5-Amino-1-(5-phospho-D-ribosyl)imidazole-4-carboxamido]succinate <=> 5-Amino-1-(5-Phospho-D-ribosyl)imidazole-4-carboxamide + Fumarate  (cytosol)
   Genes: WP_026756180.1

4. Phosphoribosylaminoimidazolecarboxamide formyltransferase, EC 2.1.2.3
   10-Formyltetrahydrofolate + 5-Amino-1-(5-Phospho-D-ribosyl)imidazole-4-carboxamide <=> 5-Formamido-1-(5-phospho-D-ribosyl)imidazole-4-carboxamide + 5,6,7,8-Tetrahydrofolate  (cytosol)
   Genes: WP_026756880.1

5. IMP cyclohydrolase, EC 3.5.4.10
   H2O + IMP <=> 5-Formamido-1-(5-phospho-D-ribosyl)imidazole-4-carboxamide  (cytosol)
   Genes: WP_026756880.1

6. Phosphoribosylglycinamide formyltransferase, EC 2.1.2.2
   10-Formyltetrahydrofolate + N1-(5-Phospho-D-ribosyl)glycinamide <=> N2-Formyl-N1-(5-phospho-D-ribosyl)glycinamide + H+ + 5,6,7,8-Tetrahydrofolate  (cytosol)
   Genes: WP_026758821.1

7. Phosphoribosylformylglycinamidine synthase, EC 6.3.5.3
   ATP + N2-Formyl-N1-(5-phospho-D-ribosyl)glycinamide + L-Glutamine + H2O => ADP + 2-(Formamido)-N1-(5-phospho-D-ribosyl)acetamidine + L-Glutamate + H+ + Phosphate  (cytosol)
   Genes: WP_026757803.1 or WP_026758810.1

8. Phosphoribosylaminoimidazole synthase, EC 6.3.3.1
   ATP + 2-(Formamido)-N1-(5-phospho-D-ribosyl)acetamidine => ADP + 5-amino-1-(5-phospho-D-ribosyl)imidazole + 2 H+ + Phosphate  (cytosol)
   Genes: WP_026758822.1

9. Fumarate dependent DHORD, EC 1.3.98.1
   (S)-Dihydroorotate + Fumarate => Orotate + Succinate  (cytosol)

10. Orotate phosphoribosyltransferase, EC 2.4.2.10
   Orotidine 5'-phosphate + Diphosphate <=> Orotate + 5-Phospho-alpha-D-ribose 1-diphosphate  (cytosol)
   Genes: WP_026758793.1

11. Glutamine phosphoribosyldiphosphate amidotransferase, EC 2.4.2.14
   L-Glutamine + H2O + 5-Phospho-alpha-D-ribose 1-diphosphate => L-Glutamate + Diphosphate + 5-Phospho-beta-D-ribosylamine  (cytosol)
   Genes: WP_026758801.1

12. Phosphoribosylglycinamide synthase, EC 6.3.4.13
   ATP + Glycine + 5-Phospho-beta-D-ribosylamine <=> ADP + N1-(5-Phospho-D-ribosyl)glycinamide + H+ + Phosphate  (cytosol)
   Genes: WP_026756189.1 or WP_026758822.1

13. Aspartate carbamoyltransferase, EC 2.1.3.2
   L-Aspartate + Carbamoyl phosphate => N-Carbamoyl-L-aspartate + H+ + Phosphate  (cytosol)
   Genes: WP_026758225.1

14. Dihydroorotase, EC 3.5.2.3
   (S)-Dihydroorotate + H2O <=> N-Carbamoyl-L-aspartate + H+  (cytosol)
   Genes: WP_026756612.1 or WP_026758222.1

15. CTP synthase (glutamine), EC 6.3.4.2
   ATP + L-Glutamine + H2O + UTP => ADP + CTP + L-Glutamate + 2 H+ + Phosphate  (cytosol)
   Genes: WP_026756209.1

16. IMP dehydrogenase, EC 1.1.1.205
   H2O + IMP + NAD+ => H+ + NADH + Xanthosine 5'-phosphate  (cytosol)
   Genes: WP_026756555.1 or WP_026757015.1

17. GMP synthase, EC 6.3.5.2
   ATP + Ammonium + Xanthosine 5'-phosphate => AMP + GMP + 2 H+ + Diphosphate  (cytosol)
   Genes: WP_026757343.1

18. GMP synthase, EC 6.3.5.2
   ATP + L-Glutamine + H2O + Xanthosine 5'-phosphate => AMP + L-Glutamate + GMP + 2 H+ + Diphosphate  (cytosol)
   Genes: WP_026757343.1 or WP_037373843.1

19. Orotidine-5'-phosphate decarboxylase, EC 4.1.1.23
   H+ + Orotidine 5'-phosphate => CO2 + UMP  (cytosol)
   Genes: WP_026758621.1

20. Phosphoribosylaminoimidazolesuccinocarboxamide synthase, EC 6.3.2.6
   5-amino-1-(5-phospho-D-ribosyl)imidazole-4-carboxylate + L-Aspartate + ATP => (S)-2-[5-Amino-1-(5-phospho-D-ribosyl)imidazole-4-carboxamido]succinate + ADP + H+ + Phosphate  (cytosol)
   Genes: WP_026758813.1

Genes: WP_026756180.1, WP_026756208.1, WP_026756880.1, WP_026758225.1, WP_026756209.1, WP_026756612.1, WP_026758222.1, WP_026758821.1, WP_026758801.1, WP_026757343.1, WP_037373843.1, WP_026756555.1, WP_026757015.1, WP_026758621.1, WP_026758793.1, WP_026756189.1, WP_026758822.1, WP_026758813.1, WP_026757803.1, WP_026758810.1

Subsystem: Purine and Pyrimidine Biosynthesis